Quinolate metabolism in Zonotrichia albicollis

Class: Secondary metabolite metabolism. Proteins placed by automatic annotation (unreviewed entries).

Member: aminocarboxymuconate-semialdehyde decarboxylase (EC 4.1.1.45). Genes: ACMSD (A0A8D2MHC0)
  (2Z,4Z)-2-amino-3-carboxymuconate 6-semialdehyde + H(+) = 2-aminomuconate 6-semialdehyde + CO2 [RHEA:16557]
